# External stimuli response > drought

Organism: Micromonas commoda
Source: MapMan bin assignment (PLAZA 5.0)

External stimuli response > drought > stomatal closure signalling (1):
MCO04G116

Identifier: 26.5
Parent bin: External stimuli response
Child terms with annotated genes: External stimuli response > drought > stomatal closure signalling (1)
